Organism: Schizosaccharomyces pombe

Inferred computationally, by protein orthology, from the curated human pathway; names of forms and residue numbers follow that pathway's proteins.

Steps, following the curated links (steps without a link are placed after those that make their inputs):

Step 1. MVD decarboxylates MVA5PP to IPPP
MVA5PP + ATP => ADP + Pi + IPPP
Compartment: cytosol
Enzyme or catalyst: MVD dimer, diphosphomevalonate decarboxylase activity (EC 4.1.1.33)
Where:
  MVA5PP = (R)-5-diphosphonatomevalonate(4-)
  IPPP = isopentenyl diphosphate(3-)
  MVD dimer = complex of 2 MVD (mvd1)
PMID: 8626466
Leads to: step 2
Leads on, in another pathway, to: FDPS dimer transfers IPPP to GPP; FDPS dimer transfers IPPP to DMAPP; isopentenyl diphosphate => dimethylallyl diphosphate

Step 2. DHDDS:NUS1 elongates E,E-FPP with (n)IPPP to form pPPP
E,E-FPP [cytosol] + 20 IPPP [cytosol] => pPPP [cytoplasmic side of endoplasmic reticulum membrane] + 20 PPi [cytosol]
Enzyme or catalyst: DHDDS:NUS1 [endoplasmic reticulum membrane], transferase activity, transferring alkyl or aryl (other than methyl) groups (EC 2.5, 2.5.1)
Where:
  E,E-FPP = 2-trans,6-trans-farnesyl diphosphate(3-)
  pPPP = ditrans,polycis-polyprenyl diphosphate(3-)
  DHDDS:NUS1 = complex of DHDDS (SPAC4D7.04c), NUS1
PMID: 14652022, 21295283, 21572394, 7374371

Step 3. DOLK phosphorylates DCHOL to DOLP
DCHOL [cytoplasmic side of endoplasmic reticulum membrane] + CTP [cytosol] => H+ [cytosol] + CDP [cytosol] + DOLP [cytoplasmic side of endoplasmic reticulum membrane]
Enzyme or catalyst: sec59 [endoplasmic reticulum membrane], dolichol kinase activity (EC 2.7.1.108)
Where:
  DCHOL = dolichol
  DOLP = dolichyl phosphate(2-)
PMID: 17273964, 12213788
Leads on, in another pathway, to: Addition of N-acetyl-D-glucosamine to Dolichyl phosphate

Step 4. DOLPP1 dephosphorylates DOLDP to DOLP
DOLDP [cytoplasmic side of endoplasmic reticulum membrane] + H2O [cytosol] => Pi [cytosol] + H+ [cytosol] + DOLP [cytoplasmic side of endoplasmic reticulum membrane]
Enzyme or catalyst: pdf1 [endoplasmic reticulum membrane], dolichyldiphosphatase activity (EC 3.6.1.43)
Where:
  DOLDP = dolichyl diphosphate(3-)
PMID: 6243292
Leads on, in another pathway, to: Addition of N-acetyl-D-glucosamine to Dolichyl phosphate

Step 5. SRD5A3 reduces polyprenal to dolichal
pNAL [cytoplasmic side of endoplasmic reticulum membrane] + H+ [cytosol] + NADPH [cytosol] => DCHAL [cytoplasmic side of endoplasmic reticulum membrane] + NADP+ [cytosol]
Enzyme or catalyst: SRD5A3 (SPAC7D4.09c) [endoplasmic reticulum membrane], polyprenal reductase activity (EC 1.3.1.94)
Where:
  pNAL = di-trans,poly-cis-polyprenal
  DCHAL = di-trans,poly-cis-dolichal
PMID: 38821050, 20637498, 22240719, 20700148

Genes (6): SPAC4D7.04c, SPAC7D4.09c, mvd1, nus1, pdf1, sec59

These steps make up the pathway: Synthesis of dolichyl-phosphate
Reactome R-SPO-446199; GO: dolichyl monophosphate biosynthetic process (GO:0043048)

Part of: Synthesis of substrates in N-glycan biosythesis

PMID: 21384228